Clusters of the STRING functional association network
Organism: Helianthus annuus

Mixed, incl. Megasporogenesis, and Efflux transmembrane transporter activity: TET1, ABCG14, A0A251SJ07, AGL61, A0A251T5V0, SAP, ATMDR1, A0A251UHS7, WBC11, A0A251UUM4, A0A251V3G1
Megasporogenesis, and ABC transporters: TET1, A0A251SJ07, SAP, WBC11, A0A251V3G1
Mixed, incl. cGMP metabolic process, and Morphogenesis of a branching structure: A0A251RRD1, PSKR1, A0A251SW89, SERK1, A0A251URZ0, A0A251UUR5
Mixed, incl. Eukaryotic cytochrome b561, and L-histidine transmembrane transport: A0A251S1Q9, SRF8, A0A251T4N7, A0A251UUR8, A0A251VLF5
Mixed, incl. Protein CHUP1-like: A0A251RXG6, A0A251V0S5, A0A251V4Z4, A0A251V5X5, A0A251VR37
PAN-like domain, and Rust resistance kinase Lr10: A0A251RMW7, A0A251RN23, A0A251T8I3, A0A251UBR4, A0A251UDL9
Prespliceosome, and Splicing factor 1 helix-hairpin domain: A0A251RP80, A0A251RZ52, A0A251RZ73, A0A251RZV1, LUC7L, A0A251SCP0, UNE6, A0A251SM11, A0A251SRI4, A0A251T718, ATPRP40A, A0A251TX95, A0A251UQD9, A0A251UWQ1, A0A251V3A9, A0A251VCH0, A0A251VD89, A0A251VEJ8, A0A251VIN0, A0A251VKG7, PRP39
Mixed, incl. CLAVATA3/ESR (CLE)-related protein 9/10/11/12/13, and Receptor serine/threonine kinase binding: CLE13, A0A251S8U7, A0A251SIF9, A0A251SJ28, A0A251TIQ4, CLE11
Mixed, incl. Zinc finger, RING-H2-type, and Myb/SANT-like domain: A0A251RNT3, A0A251SG96, NIK1, A0A251TKA2, A0A251UQM7
Mixed, incl. IRK-interacting protein-like, and Amino acid/polyamine transporter 2: A0A251RPB6, A0A251SDR9, A0A251SRY7, A0A251T5S1, A0A251TJE2, A0A251TKS9, A0A251TYT2, A0A251U4V3, A0A251U9H6, A0A251UNP1, A0A251V501, A0A251V875, A0A251VG84, A0A251VJE1, A0A251VKB1
Mixed, incl. mRNA splice site selection, and Splicing factor 1 helix-hairpin domain: A0A251RP80, A0A251RZ73, A0A251RZV1, LUC7L, UNE6, A0A251SM11, A0A251SRI4, A0A251T718, ATPRP40A, A0A251TX95, A0A251UQD9, A0A251UWQ1, A0A251V3A9, A0A251VEJ8, A0A251VIN0, PRP39
Mixed, incl. Amino acid/polyamine transporter 2, and Mitochondrial ATP synthase subunit: A0A251SDR9, A0A251T5S1, A0A251TJE2, A0A251TKS9, A0A251TYT2, A0A251U4V3, A0A251UNP1, A0A251V501, A0A251V875, A0A251VG84
Mixed, incl. Amino acid/polyamine transporter 2, and CemA family: A0A251SDR9, A0A251T5S1, A0A251TJE2, A0A251V501, A0A251V875
Mixed, incl. Pollen receptor-like kinase 1-6/SFR4-like, and Protein of unknown function (DUF740): A0A251RMP3, A0A251RNP3, A0A251RPY8, A0A251RVJ3, A0A251RYG5, A0A251S1P2, A0A251S427, A0A251S4A2, A0A251S708, A0A251SBE7, A0A251SD90, A0A251SDM6, A0A251SGF3, A0A251SM45, A0A251SPU3, A0A251SQ15, A0A251SSJ0, A0A251SV34, A0A251SXH4, LRR1, A0A251T544, A0A251T5V8, TBL36, A0A251TCT2, A0A251TIJ2, A0A251TPM5, A0A251TQI1, A0A251TQJ0, A0A251TSE1, A0A251TUA0, A0A251TV50, A0A251TYQ4, A0A251U0N1, A0A251U2B4, A0A251U3U7, A0A251U3X2, A0A251U4F3, A0A251U5G1, A0A251UBB4, A0A251UBU1, A0A251UDG8, A0A251UF71, SRF2, A0A251UZH3, A0A251V3Z1, A0A251VD17, A0A251VLY4, A0A251VME4, A0A251VMX5, A0A251VR44
Pollen receptor-like kinase 1-6/SFR4-like, and Leucine rich repeat N-terminal domain: A0A251RMP3, A0A251RNP3, A0A251RPY8, A0A251RYG5, A0A251S1P2, A0A251S427, A0A251S708, A0A251SBE7, A0A251SD90, A0A251SDM6, A0A251SGF3, A0A251SPU3, A0A251SQ15, A0A251SV34, LRR1, A0A251T544, A0A251T5V8, TBL36, A0A251TCT2, A0A251TPM5, A0A251TQI1, A0A251TQJ0, A0A251TSE1, A0A251TUA0, A0A251TV50, A0A251TYQ4, A0A251U0N1, A0A251U2B4, A0A251U3U7, A0A251U3X2, A0A251U5G1, A0A251UBB4, A0A251UBU1, A0A251UDG8, SRF2, A0A251UZH3, A0A251V3Z1, A0A251VLY4, A0A251VME4, A0A251VMX5, A0A251VR44
Luc7-related, and Pre-mRNA-processing factor Prp40: A0A251RZ73, LUC7L, UNE6, A0A251SRI4, A0A251T718, ATPRP40A, A0A251TX95, A0A251UWQ1, A0A251V3A9, PRP39
Pollen receptor-like kinase 1-6/SFR4-like, and Leucine rich repeat N-terminal domain: A0A251RMP3, A0A251RPY8, A0A251RYG5, A0A251S1P2, A0A251S427, A0A251S708, A0A251SBE7, A0A251SD90, A0A251SDM6, A0A251SGF3, A0A251SPU3, A0A251SQ15, A0A251SV34, LRR1, A0A251T544, A0A251T5V8, TBL36, A0A251TCT2, A0A251TPM5, A0A251TQI1, A0A251TQJ0, A0A251TUA0, A0A251TYQ4, A0A251U0N1, A0A251U2B4, A0A251U3U7, A0A251U3X2, A0A251U5G1, A0A251UBB4, A0A251UDG8, SRF2, A0A251UZH3, A0A251V3Z1, A0A251VLY4, A0A251VMX5, A0A251VR44
Pollen receptor-like kinase 1-6/SFR4-like, and Leucine rich repeat N-terminal domain: A0A251RMP3, A0A251RPY8, A0A251RYG5, A0A251S1P2, A0A251S427, A0A251S708, A0A251SD90, A0A251SDM6, A0A251SGF3, A0A251SQ15, A0A251SV34, LRR1, A0A251T544, A0A251T5V8, TBL36, A0A251TPM5, A0A251TQI1, A0A251TQJ0, A0A251TUA0, A0A251TYQ4, A0A251U0N1, A0A251U2B4, A0A251U5G1, SRF2, A0A251UZH3, A0A251V3Z1, A0A251VLY4, A0A251VMX5, A0A251VR44
Mixed, incl. Pollen receptor-like kinase 1-6/SFR4-like, and Receptor serine/threonine kinase binding: A0A251RMP3, A0A251RPY8, A0A251RYG5, A0A251S1P2, A0A251S427, A0A251S708, A0A251SD90, A0A251SDM6, A0A251SQ15, A0A251SV34, LRR1, A0A251T5V8, A0A251TPM5, A0A251TQI1, A0A251TUA0, A0A251TYQ4, A0A251U5G1, SRF2, A0A251UZH3, A0A251V3Z1, A0A251VLY4, A0A251VMX5, A0A251VR44
Mixed, incl. Pollen receptor-like kinase 1-6/SFR4-like, and Receptor serine/threonine kinase binding: A0A251RMP3, A0A251S1P2, A0A251S427, A0A251S708, A0A251SD90, LRR1, A0A251T5V8, A0A251TPM5, A0A251TQI1, A0A251TUA0, A0A251U5G1, SRF2, A0A251UZH3, A0A251VMX5, A0A251VR44
Leucine Rich repeats (2 copies), and Leucine rich repeat N-terminal domain: A0A251S1P2, LRR1, A0A251T5V8, SRF2, A0A251UZH3
Pollen receptor-like kinase 1-6/SFR4-like, and Leucine rich repeat N-terminal domain: A0A251RMP3, A0A251S708, A0A251SD90, A0A251TQI1, A0A251VMX5
Pre-mRNA-processing factor Prp40, and Luc7-related: A0A251RZ73, A0A251SRI4, A0A251T718, ATPRP40A, A0A251V3A9
Leucine Rich repeats (2 copies), and Pollen receptor-like kinase 1-6/SFR4-like: A0A251RPY8, A0A251RYG5, A0A251SQ15, A0A251TYQ4, A0A251V3Z1
Mixed, incl. Serine/threonine-protein kinase BSK, and Pollen receptor-like kinase 1-6/SFR4-like: A0A251RNP3, A0A251TSE1, A0A251TV50, A0A251UBU1, A0A251VME4
Protein of unknown function (DUF740), and Pollen receptor-like kinase 1-6/SFR4-like: A0A251S4A2, A0A251SM45, A0A251SXH4, A0A251TIJ2, A0A251U4F3, A0A251VD17
Mixed, incl. Leucine Rich Repeat, and Anther morphogenesis: A0A1Y3BTZ9, A0A1Y3BXJ8, A0A251RPQ2, A0A251RU68, A0A251RYS0, A0A251S392, A0A251S3G2, A0A251S3P2, A0A251S423, AtRLP25, A0A251S589, A0A251S5B5, A0A251S6J8, A0A251S6V3, A0A251S9K3, A0A251SDZ9, A0A251SEV6, A0A251SFG0, A0A251SIW3, A0A251SSJ6, A0A251STU5, A0A251SV88, A0A251SXR6, A0A251T147, A0A251T571, A0A251T5M8, A0A251T788, A0A251TG93, A0A251THN1, A0A251TJ11, A0A251TJ68, A0A251TK81, A0A251TKG3, A0A251TMX1, A0A251TPW9, A0A251TQU2, A0A251TRW6, A0A251TT25, A0A251TTM7, A0A251TTN1, A0A251TWB9, A0A251U8Z9, A0A251U9Z3, A0A251UAQ4, A0A251UEW8, A0A251UKA6, A0A251UP64, A0A251UUQ4, A0A251UW34, A0A251V0P2, A0A251V1R7, A0A251V3P7, A0A251V6U9, A0A251V768, A0A251V881, A0A251VC32, A0A251VIL6, A0A251VIQ4, A0A251VIR1
Mixed, incl. Leucine Rich Repeat, and Anther morphogenesis: A0A1Y3BTZ9, A0A1Y3BXJ8, A0A251RPQ2, A0A251RU68, A0A251RYS0, A0A251S3G2, A0A251S3P2, A0A251S423, AtRLP25, A0A251S589, A0A251S5B5, A0A251S6J8, A0A251S6V3, A0A251S9K3, A0A251SDZ9, A0A251SEV6, A0A251SFG0, A0A251SSJ6, A0A251STU5, A0A251SV88, A0A251SXR6, A0A251T147, A0A251T571, A0A251T5M8, A0A251T788, A0A251TG93, A0A251THN1, A0A251TJ68, A0A251TK81, A0A251TKG3, A0A251TMX1, A0A251TPW9, A0A251TQU2, A0A251TRW6, A0A251TT25, A0A251TTM7, A0A251TTN1, A0A251TWB9, A0A251U8Z9, A0A251U9Z3, A0A251UEW8, A0A251UKA6, A0A251UP64, A0A251UUQ4, A0A251V0P2, A0A251V1R7, A0A251V3P7, A0A251V6U9, A0A251V768, A0A251V881, A0A251VC32, A0A251VIL6, A0A251VIQ4, A0A251VIR1
Mixed, incl. Leucine Rich Repeat, and Leucine Rich repeats (2 copies): A0A1Y3BTZ9, A0A1Y3BXJ8, A0A251RPQ2, A0A251RU68, A0A251S3G2, A0A251S3P2, A0A251S423, AtRLP25, A0A251S589, A0A251S5B5, A0A251S6J8, A0A251S6V3, A0A251SDZ9, A0A251SEV6, A0A251SFG0, A0A251STU5, A0A251SV88, A0A251SXR6, A0A251T147, A0A251T571, A0A251T5M8, A0A251T788, A0A251TG93, A0A251TJ68, A0A251TK81, A0A251TKG3, A0A251TMX1, A0A251TPW9, A0A251TRW6, A0A251TT25, A0A251TTM7, A0A251TTN1, A0A251TWB9, A0A251U8Z9, A0A251U9Z3, A0A251UEW8, A0A251UKA6, A0A251V0P2, A0A251V1R7, A0A251V3P7, A0A251V6U9, A0A251V768, A0A251V881, A0A251VC32, A0A251VIL6, A0A251VIQ4, A0A251VIR1
Mixed, incl. Leucine Rich Repeat, and Leucine Rich repeats (2 copies): A0A1Y3BTZ9, A0A1Y3BXJ8, A0A251RPQ2, A0A251RU68, A0A251S3P2, A0A251S423, AtRLP25, A0A251S589, A0A251S6J8, A0A251S6V3, A0A251SDZ9, A0A251SEV6, A0A251SFG0, A0A251STU5, A0A251SV88, A0A251SXR6, A0A251T147, A0A251T571, A0A251TG93, A0A251TJ68, A0A251TKG3, A0A251TMX1, A0A251TPW9, A0A251TRW6, A0A251TT25, A0A251TTM7, A0A251TTN1, A0A251TWB9, A0A251U8Z9, A0A251U9Z3, A0A251UEW8, A0A251UKA6, A0A251V0P2, A0A251V1R7, A0A251V3P7, A0A251V6U9, A0A251V768, A0A251VC32, A0A251VIL6, A0A251VIR1
Mixed, incl. Pollen receptor-like kinase 1-6/SFR4-like, and Leucine Rich Repeat: A0A1Y3BXJ8, A0A251RPQ2, A0A251RU68, A0A251S3P2, A0A251S423, AtRLP25, A0A251S6J8, A0A251S6V3, A0A251SDZ9, A0A251SEV6, A0A251SFG0, A0A251STU5, A0A251SV88, A0A251SXR6, A0A251T147, A0A251T571, A0A251TG93, A0A251TJ68, A0A251TMX1, A0A251TT25, A0A251TTN1, A0A251TWB9, A0A251U8Z9, A0A251U9Z3, A0A251UEW8, A0A251UKA6, A0A251V0P2, A0A251V3P7, A0A251V768, A0A251VC32, A0A251VIL6, A0A251VIR1
Mixed, incl. Leucine Rich Repeat, and Leucine Rich repeats (2 copies): A0A251RU68, A0A251S3P2, A0A251S423, AtRLP25, A0A251S6J8, A0A251S6V3, A0A251SDZ9, A0A251SEV6, A0A251STU5, A0A251SV88, A0A251T147, A0A251TG93, A0A251TJ68, A0A251TMX1, A0A251TT25, A0A251TTN1, A0A251TWB9, A0A251UEW8, A0A251V0P2, A0A251V768, A0A251VC32, A0A251VIL6, A0A251VIR1
Mostly uncharacterized, incl. Receptor-like protein RLP12/44/30/35, and Leucine Rich repeats (2 copies): A0A251RU68, A0A251S3P2, A0A251S423, AtRLP25, A0A251SDZ9, A0A251SEV6, A0A251STU5, A0A251SV88, A0A251T147, A0A251TG93, A0A251TT25, A0A251TTN1, A0A251TWB9, A0A251VIL6, A0A251VIR1
Pollen receptor-like kinase 1-6/SFR4-like, and Leucine Rich Repeat: A0A251S423, A0A251SDZ9, A0A251STU5, A0A251TTN1, A0A251VIL6
Mixed, incl. Brassinosteroid mediated signaling pathway, and Leucine rich repeat: A0A251S3P2, A0A251SEV6, A0A251T147, A0A251TG93, A0A251TT25, A0A251TWB9
Mixed, incl. Pollen receptor-like kinase 1-6/SFR4-like: A0A251S6V3, A0A251TMX1, A0A251UEW8, A0A251V768, A0A251VC32
Mixed, incl. Pollen receptor-like kinase 1-6/SFR4-like, and Receptor-like protein 23-like: A0A251SFG0, A0A251SXR6, A0A251T571, A0A251U8Z9, A0A251U9Z3, A0A251UKA6
Mixed, incl. Leucine Rich repeats (2 copies), and Malectin-like domain: A0A1Y3BTZ9, A0A251S589, A0A251TKG3, A0A251TPW9, A0A251TRW6, A0A251TTM7, A0A251V1R7, A0A251V6U9
Mixed, incl. Receptor-like protein RLP12/44/30/35, and Leucine rich repeat: A0A251S3G2, A0A251T5M8, A0A251T788, A0A251TK81, A0A251V881, A0A251VIQ4
Mixed, incl. Negative regulation of secondary growth, and Anther morphogenesis: A0A251RYS0, A0A251S9K3, A0A251SSJ6, A0A251THN1, A0A251UP64
